# Vesicle trafficking > post-Golgi trafficking > clathrin coated vesicle (CCV) machinery > AP-1 trans-Golgi network cargo adaptor complex > large subunit gamma (AP1G)

Organism: Capsicum annuum
Source: MapMan bin assignment (PLAZA 5.0)

Genes assigned to this bin (2):
- CAN.G1082.6
- CAN.G205.10

Identifier: 22.3.1.2.1
Parent bin: Vesicle trafficking > post-Golgi trafficking > clathrin coated vesicle (CCV) machinery > AP-1 trans-Golgi network cargo adaptor complex
